L-phenylalanine biosynthesis in Hypericibacter adhaerens

Class: Amino-acid biosynthesis. Proteins placed by automatic annotation (unreviewed entries).

Sub-pathway: phenylpyruvate from prephenate
Step 1 of 1: prephenate dehydratase (EC 4.2.1.51). Genes: FRZ61_04690 (A0A5J6MSG0)
  prephenate + H(+) = 3-phenylpyruvate + CO2 + H2O [RHEA:21648]
